Menaquinone biosynthesis in Hydrogenibacillus N12

Genome GCF_019645935.1 (Bacilli); 5 of 12 orthologous groups present.

- MenH, 2-succinyl-6-hydroxy-2,4-cyclohexadiene-1-carboxylate synthase (COG0596; EC 4.2.99.20): K2M58_RS04655 (WP_066202574.1, 263 aa), K2M58_RS04710 (WP_220678490.1, 276 aa), K2M58_RS04780 (WP_220678499.1, 252 aa), K2M58_RS04810 (WP_220678504.1, 287 aa), K2M58_RS07310 (WP_220677017.1, 363 aa), K2M58_RS07325 (WP_220677020.1, 269 aa), K2M58_RS09765 (WP_220677393.1, 282 aa)
- MenE/FadK, O-succinylbenzoic acid-CoA ligase (COG0318; EC 6.2.1.26): K2M58_RS07320 (WP_220677019.1, 529 aa), K2M58_RS07365 (WP_289628280.1, 514 aa), K2M58_RS08805 (WP_220677255.1, 635 aa), K2M58_RS10540 (WP_252393465.1, 553 aa), K2M58_RS10575 (WP_252393468.1, 549 aa)
- FadM, 1,4-dihydroxy-2-naphthoyl-CoA hydrolase (COG0824; EC 3.1.2.28): K2M58_RS08670 (WP_220677230.1, 232 aa), K2M58_RS10255 (WP_220677466.1, 177 aa)
- MqnA, Chorismate dehydratase (COG1427; EC 4.2.1.151): K2M58_RS08380 (WP_220677191.1, 284 aa)
- MtnN, Futalosine hydrolase (COG0775; EC 3.2.2.26): K2M58_RS03560 (WP_220678317.1, 236 aa)
Not found in this genome: MenF (COG1169), MenD (COG1165), MenC (COG1441), MenB (COG0447), MenA (COG1575), Add (COG1816), MqnD (COG2107)
